Pathway: Hedgehog signaling pathway - fly - Budorcas taxicolor (takin)
KEGG pathway btax04341
Organism: Budorcas taxicolor (takin) (Eukaryotes > Animals > Mammals > Artiodactyla)
The steps and any description are KEGG's general ones. This genome's genes are matched to them by orthology.
Class: Environmental Information Processing > Signal transduction

## Interactions and regulation (reference wiring, genes placed by orthology)
PTCH1 inhibits SMO.
SMURF1/SMURF2 activates PTCH1.
STK36 inhibits SUFU.
GRK4/GRK6/GRK5 activates SMO by phosphorylation.
PRKACB/PRKACA activates SMO by phosphorylation.
CSNK1A1 group (CSNK1A1, CSNK1G3, CSNK1G2, CSNK1G1, CSNK1E, 128069547 [CSNK1A], 128070116 [CSNK1A], 128070471 [CSNK1A], 128070472 [CSNK1A], 128070473 [CSNK1A], 128070474 [CSNK1A]) activates SMO by phosphorylation.

## Genes
GSK3B (128043889): glycogen synthase kinase-3 beta isoform X1 [K03083; EC 2.7.11.26]
128046705: S-phase kinase-associated protein 1-like [K03094]
SKP1 (128050765): S-phase kinase-associated protein 1 [K03094]
128058336: S-phase kinase-associated protein 1-like [K03094]
128066272: S-phase kinase-associated protein 1-like [K03094]
CUL1 (128046241): cullin-1 [K03347]
128046932: cullin 1 [K03347]
FBXW11 (128065993): F-box/WD repeat-containing protein 11 isoform X1 [K03362]
BTRC (128067734): F-box/WD repeat-containing protein 1A isoform X1 [K03362]
RBX1 (128047495): E3 ubiquitin-protein ligase RBX1 isoform X1 [K03868; EC 2.3.2.32]
128067535: E3 ubiquitin-protein ligase RBX1 [K03868; EC 2.3.2.32]
CUL3 (128065400): cullin 3 [K03869]
PRKACB (128044465): cAMP-dependent protein kinase catalytic subunit beta [K04345; EC 2.7.11.11]
PRKACA (128050339): cAMP-dependent protein kinase catalytic subunit alpha [K04345; EC 2.7.11.11]
BMP4 (128054087): bone morphogenetic protein 4 [K04662]
SMURF1 (128064283): E3 ubiquitin-protein ligase SMURF1 isoform X1 [K04678; EC 2.3.2.26]
SMURF2 (128065624): E3 ubiquitin-protein ligase SMURF2 [K04678; EC 2.3.2.26]
PTCH1 (128052308): protein patched homolog 1 [K06225]
SMO (128046623): smoothened homolog isoform X1 [K06226]
STK36 (128043197): serine\/threonine-protein kinase 36 [K06228; EC 2.7.11.1]
SUFU (128067697): suppressor of fused [K06229]
GRK4 (128049405): G protein-coupled receptor kinase 4 [K08291; EC 2.7.11.16]
GRK6 (128050404): G protein-coupled receptor kinase 6 [K08291; EC 2.7.11.16]
GRK5 (128067756): G protein-coupled receptor kinase 5 [K08291; EC 2.7.11.16]
CSNK1A1 (128050290): casein kinase I isoform X1 [K08957; EC 2.7.11.1]
128069547: LOW QUALITY PROTEIN: casein kinase I-like [K08957; EC 2.7.11.1]
128070116: casein kinase I-like [K08957; EC 2.7.11.1]
128070471: casein kinase I-like [K08957; EC 2.7.11.1]
128070472: casein kinase I [K08957; EC 2.7.11.1]
128070473: casein kinase I [K08957; EC 2.7.11.1]
128070474: casein kinase I [K08957; EC 2.7.11.1]
CSNK1G3 (128050630): casein kinase I [K08958; EC 2.7.11.1]
CSNK1G2 (128051682): casein kinase I [K08958; EC 2.7.11.1]
CSNK1G1 (128054863): casein kinase I [K08958; EC 2.7.11.1]
CSNK1E (128048902): casein kinase I isoform X1 [K08960; EC 2.7.11.1]
EN1 (128043340): homeobox protein engrailed [K09319]
EN2 (128047056): homeobox protein engrailed [K09319]
SPOPL (128043685): speckle-type POZ protein [K10523]
SPOP (128064671): speckle-type POZ protein [K10523]
HHAT (128061665): protein-cysteine N-palmitoyltransferase HHAT [K24678; EC 2.3.1.-]
DISP1 (128061484): protein dispatched homolog 1 [K24680]
